Organism: Zea mays
Source: MapMan bin assignment (MapMan store resource 537)

Genes assigned to this bin (3):
- LOC103650680 (probable LRR receptor-like serine/threonine-protein kinase At1g67720)
- LOC732769 (symbiosis receptor-like kinase-like)
- LOC100284960 (nodulation receptor kinase)

MapMan bin: Protein modification > phosphorylation > TKL protein kinase superfamily > protein kinase (LRR-I)
Identifier: 18.4.1.1
Parent bin: Protein modification > phosphorylation > TKL protein kinase superfamily
